3-deoxy-D-manno-octulosonate biosynthesis in Hyalangium minutum

Class: Carbohydrate biosynthesis. Proteins placed by automatic annotation (unreviewed entries).

Sub-pathway: 3-deoxy-D-manno-octulosonate from D-ribulose 5-phosphate
Step 2 of 3: 3-deoxy-8-phosphooctulonate synthase (EC 2.5.1.55). Genes: DB31_3701 (A0A085WV58)
  D-arabinose 5-phosphate + phosphoenolpyruvate + H2O = 3-deoxy-alpha-D-manno-2-octulosonate-8-phosphate + phosphate [RHEA:14053]
